L-phenylalanine biosynthesis in Candidatus Nitrosoglobus terrae

Class: Amino-acid biosynthesis. Proteins placed by automatic annotation (unreviewed entries).

Sub-pathway: phenylpyruvate from prephenate
Step 1 of 1: prephenate dehydratase (EC 4.2.1.51); chorismate mutase (EC 5.4.99.5). Genes: TAO_0866 (A0A1Q2SM74)
  prephenate + H(+) = 3-phenylpyruvate + CO2 + H2O [RHEA:21648]
  chorismate = prephenate [RHEA:13897]
